Hyaluronan biosynthesis in Bambusicola thoracicus

Class: Glycan biosynthesis. Proteins placed by automatic annotation (unreviewed entries).

Member: hyaluronan synthase (EC 2.4.1.212). Genes: CIB84_014514 (A0A2P4SC87), CIB84_007577 (A0A2P4SX45)
  N-acetyl-beta-D-glucosaminyl-(1->4)-[hyaluronan](n) + UDP-alpha-D-glucuronate = [hyaluronan](n+1) + UDP + H(+) [RHEA:12528]
  [hyaluronan](n) + UDP-N-acetyl-alpha-D-glucosamine = N-acetyl-beta-D-glucosaminyl-(1->4)-[hyaluronan](n) + UDP + H(+) [RHEA:20465]
